Phosphatidylglycerol biosynthesis in Cytobacillus depressus

Class: Phospholipid metabolism. Proteins placed by automatic annotation (unreviewed entries).

Sub-pathway: phosphatidylglycerol from CDP-diacylglycerol
Step 1 of 2: CDP-diacylglycerol--glycerol-3-phosphate 1-phosphatidyltransferase (EC 2.7.8.5). Genes: pgsA (F7731_08210, A0A6L3VEH4)
  a CDP-1,2-diacyl-sn-glycerol + sn-glycerol 3-phosphate = a 1,2-diacyl-sn-glycero-3-phospho-(1'-sn-glycero-3'-phosphate) + CMP + H(+) [RHEA:12593]
